Organism: Rhizobium azibense. Proteins placed by automatic annotation (unreviewed entries).

Sub-pathway: (S)-ureidoglycolate from allantoate (aminidohydrolase route)
Step 1 of 1: allantoicase (EC 3.5.3.4). Genes: alc (EV130_110222, A0A4R3QLG4)
  allantoate + H2O = (S)-ureidoglycolate + urea [RHEA:11016]

Not placed at a step:
Member: ureidoglycolate lyase (EC 4.3.2.3). Genes: allA (EV130_110225, A0A4R3QJ37)
  (S)-ureidoglycolate = urea + glyoxylate [RHEA:11304]

Pathway: (S)-allantoin degradation (nitrogen metabolism) in Rhizobium azibense.
